Organism: Photorhabdus asymbiotica subsp. asymbiotica ATCC 43949. Proteins placed by automatic annotation (unreviewed entries).

Sub-pathway: L-seryl-tRNA(Sec) from L-serine and tRNA(Sec)
Step 1 of 1: serine--tRNA ligase (EC 6.1.1.11). Genes: serS (PAU_02841, C7BQF4)
  tRNA(Ser) + L-serine + ATP = L-seryl-tRNA(Ser) + AMP + diphosphate + H(+) [RHEA:12292]
  tRNA(Sec) + L-serine + ATP = L-seryl-tRNA(Sec) + AMP + diphosphate + H(+) [RHEA:42580]

Sub-pathway: selenocysteinyl-tRNA(Sec) from L-seryl-tRNA(Sec) (bacterial route)
Step 1 of 1: L-seryl-tRNA(Sec) selenium transferase (EC 2.9.1.1). Genes: selA (PAU_04385, C7BT38)
  L-seryl-tRNA(Sec) + selenophosphate + H(+) = L-selenocysteinyl-tRNA(Sec) + phosphate [RHEA:22728]

Pathway: selenocysteinyl-tRNA(Sec) biosynthesis (aminoacyl-trna biosynthesis) in Photorhabdus asymbiotica subsp. asymbiotica ATCC 43949.
